Gut microbiome atlas model msp_1169c: Pyruvate metabolism
Organism: Sphaerochaeta sp. Phil3 (metagenomic species pangenome msp_1169c)
5 reactions.
The model file names no subsystems; reactions are grouped by the subsystem or pathway that their identifiers have in BiGG, VMH, KEGG or MetaCyc, so a group may be only a fragment of its pathway.

1. ATP:pyruvate,orthophosphate phosphotransferase (rxn00151), EC 2.7.9.1
   PPi + AMP + Phosphoenolpyruvate => ATP + Phosphate + Pyruvate + H+  (cytosol)

2. (S)-Malate:NADP+ oxidoreductase(oxaloacetate-decarboxylating) (rxn00159), EC 1.1.1.38, 1.1.1.39, 1.1.1.40, 4.1.1.3
   NAD + L-Malate <=> NADH + CO2 + Pyruvate  (cytosol)

3. (S)-Malate:NADP+ oxidoreductase(oxaloacetate-decarboxylating) (rxn00161), EC 1.1.1.38, 1.1.1.39, 1.1.1.40, 4.1.1.3
   NADP + L-Malate <=> NADPH + CO2 + Pyruvate  (cytosol)

4. Oxaloacetate carboxy-lyase (rxn00162), EC 4.1.1.3
   Oxaloacetate + H+ => CO2 + Pyruvate  (cytosol)

5. Acetyl phosphate phosphohydrolase (rxn00227), EC 3.6.1.7
   H2O + Acetylphosphate => Phosphate + Acetate + 2 H+  (cytosol)